One subsystem of KBase model GCF_000695835.1, a genome-scale metabolic model of Mycoplasmopsis californica: 3 reactions.
The model file names no subsystems; reactions are grouped by the subsystem or pathway that their identifiers have in BiGG, VMH, KEGG or MetaCyc, so a group may be only a fragment of its pathway.

1. Acetyl-CoA:D-glucosamine-1-phosphate N-acetyltransferase, EC 2.3.1.157
   Acetyl-CoA + D-Glucosamine1-phosphate -> CoA + H+ + N-Acetyl-D-glucosamine1-phosphate  (cytosol)

2. Phosphoenolpyruvate:UDP-N-acetyl-D-glucosamine 1-carboxyvinyl-transferase, EC 2.5.1.7
   UDP-N-acetylglucosamine + Phosphoenolpyruvate -> Phosphate + UDP-N-acetylglucosamine enolpyruvate  (cytosol)

3. UDP-N-acetylmuramate:NADP+ oxidoreductase, EC 1.1.1.158, 1.3.1.98
   NADPH + H+ + UDP-N-acetylglucosamine enolpyruvate -> NADP + UDP-MurNAc  (cytosol)

Subsystem: Amino sugar and nucleotide sugar metabolism